Ascorbate and aldarate metabolism - Acinetobacter vivianii
KEGG pathway aviv00053
Organism: Acinetobacter vivianii (Prokaryotes > Bacteria > other Gammaproteobacteria > Acinetobacter)
The steps and any description are KEGG's general ones. This genome's genes are matched to them by orthology.
Class: Metabolism > Carbohydrate metabolism

UDP-GlcA/GalA biosynthesis, UDP-Glc => UDP-GlcA => UDP-GalA (module M00999, complete in this genome)
1. UDP-glucose => UDP-glucuronate. UDP-glucose + H2O + 2 NAD+ <=> UDP-glucuronate + 2 NADH + 2 H+ (R00286, EC 1.1.1.22). Catalysed by UDPglucose 6-dehydrogenase: LF296_15550, LF296_17995.
2. UDP-glucuronate <=> UDP-D-galacturonate (R01385, EC 5.1.3.6). Catalysed by UDP-glucuronate 4-epimerase: LF296_15555.

Further reactions
  D-Glucuronolactone <=> D-Glucarate. D-Glucuronolactone + NAD+ + 2 H2O <=> D-Glucarate + NADH + H+ (R02957, EC 1.2.1.3). Catalysed by aldehyde dehydrogenase (NAD+): LF296_04960.
  D-Glucarate <=> 5-Dehydro-4-deoxy-D-glucarate. D-Glucarate <=> 5-Dehydro-4-deoxy-D-glucarate + H2O (R02752, EC 4.2.1.40). Catalysed by glucarate dehydratase: gudD (LF296_05045).
  5-Dehydro-4-deoxy-D-glucarate <=> 2,5-Dioxopentanoate. 5-Dehydro-4-deoxy-D-glucarate <=> 2,5-Dioxopentanoate + H2O + CO2 (R02279, EC 4.2.1.41). Catalysed by 5-dehydro-4-deoxyglucarate dehydratase: kdgD (LF296_05050).
  2,5-Dioxopentanoate <=> 2-Oxoglutarate. 2,5-Dioxopentanoate + NADP+ + H2O <=> 2-Oxoglutarate + NADPH + H+ (R00264, EC 1.2.1.26, 1.2.1.3). Catalysed by aldehyde dehydrogenase (NAD+): LF296_04960; 2,5-dioxopentanoate dehydrogenase: LF296_05055.
  D-Glucarate <=> 2-Dehydro-3-deoxy-D-glucarate. D-Glucarate <=> 2-Dehydro-3-deoxy-D-glucarate + H2O (R08056, EC 4.2.1.40). Catalysed by glucarate dehydratase: gudD.
  D-Galactarate <=> 5-Dehydro-4-deoxy-D-glucarate. D-Galactarate <=> 5-Dehydro-4-deoxy-D-glucarate + H2O (R05608, EC 4.2.1.42). Catalysed by galactarate dehydratase: garD (LF296_05035).

Modules complete in this genome
  UDP-GlcA/GalA biosynthesis, UDP-Glc => UDP-GlcA => UDP-GalA (M00999)
